Galactose metabolism in Burkholderia pseudomallei 1026b

Class: Carbohydrate metabolism. Proteins placed by automatic annotation (unreviewed entries).

Member: UDP-glucose 4-epimerase (EC 5.1.3.2). Genes: BP1026B_I0649 (A0A0H3HFV2)
  UDP-alpha-D-glucose = UDP-alpha-D-galactose [RHEA:22168]
